A KEGG organism pathway
Organism: Chitinibacter fontanus (Prokaryotes > Bacteria > Betaproteobacteria > Chitinibacter)
The steps and any description are KEGG's general ones. This genome's genes are matched to them by orthology.
Only part of this genome's gene assignments is listed here.

Reactions
  (Z)-But-2-ene-1,2,3-tricarboxylate <=> (2S,3R)-3-Hydroxybutane-1,2,3-tricarboxylate. (2S,3R)-3-Hydroxybutane-1,2,3-tricarboxylate <=> (Z)-But-2-ene-1,2,3-tricarboxylate + H2O (R04425, EC 4.2.1.99). Catalysed by aconitate hydratase 2 / 2-methylisocitrate dehydratase: acnB (HZU75_16190).
  (2S,3R)-3-Hydroxybutane-1,2,3-tricarboxylate <=> Succinate. (2S,3R)-3-Hydroxybutane-1,2,3-tricarboxylate <=> Pyruvate + Succinate (R00409, EC 4.1.3.30). Catalysed by isocitrate/methylisocitrate lyase: aceA (HZU75_12225).
  Propanoyl-CoA <=> Propionyladenylate. Propionyladenylate + CoA <=> AMP + Propanoyl-CoA (R00926, EC 6.2.1.1). Catalysed by acetyl-CoA synthetase: acs (HZU75_03875).
  Propionyladenylate <=> Propanoate. ATP + Propanoate <=> Diphosphate + Propionyladenylate (R01354, EC 6.2.1.1). Catalysed by acetyl-CoA synthetase: acs.
  Propanoyl phosphate <=> Propanoyl-CoA. Propanoyl-CoA + Orthophosphate <=> Propanoyl phosphate + CoA (R00921, EC 2.3.1.8). Catalysed by phosphate acetyltransferase: HZU75_12515; phosphate acetyltransferase: pta (HZU75_08340).
  2-Oxobutanoate <=> Propanoyl-CoA. 2-Oxobutanoate + CoA <=> Propanoyl-CoA + Formate (R06987, EC 2.3.1.54). Catalysed by formate C-acetyltransferase: pflB (HZU75_16890).
  Enzyme N6-(dihydrolipoyl)lysine => Enzyme N6-(lipoyl)lysine. Enzyme N6-(dihydrolipoyl)lysine + NAD+ <=> Enzyme N6-(lipoyl)lysine + NADH + H+ (R07618, EC 1.8.1.4). Catalysed by dihydrolipoyl dehydrogenase: lpdA (HZU75_01385), lpdA (HZU75_03680).
  Propanoate <=> Propanoyl phosphate. ATP + Propanoate <=> ADP + Propanoyl phosphate (R01353, EC 2.7.2.1). Catalysed by acetate kinase: HZU75_08015.
  Acetyl-CoA => Malonyl-CoA. ATP + Acetyl-CoA + HCO3- <=> ADP + Orthophosphate + Malonyl-CoA (R00742, EC 6.4.1.2). Catalysed by acetyl-CoA carboxylase, biotin carboxylase subunit: accC (HZU75_14435); acetyl-CoA carboxylase carboxyl transferase subunit alpha: HZU75_02050; acetyl-CoA carboxylase carboxyl transferase subunit beta: HZU75_16050; acetyl-CoA carboxylase biotin carboxyl carrier protein: HZU75_14440.
  Succinate <=> Succinyl-CoA. ATP + Succinate + CoA <=> ADP + Orthophosphate + Succinyl-CoA (R00405, EC 6.2.1.5). Catalysed by succinyl-CoA synthetase alpha subunit: sucD (HZU75_01375); succinyl-CoA synthetase beta subunit: sucC (HZU75_01380).
  Methylglyoxal => Hydroxyacetone. Methylglyoxal + NADPH + H+ <=> Hydroxyacetone + NADP+ (R02528, EC 1.1.1.-). Catalysed by NADP-dependent alcohol dehydrogenase: HZU75_06925.

Name of this pathway: Propanoate metabolism - Chitinibacter fontanus
KEGG pathway cfon00640
Class: Metabolism > Carbohydrate metabolism
